Organism: Olsenella uli DSM 7084. Proteins placed by automatic annotation (unreviewed entries).

Other members. Genes: dltC (Olsu_1217, E1QW20)

Pathway: lipoteichoic acid biosynthesis (cell wall biogenesis) in Olsenella uli DSM 7084.
